One subsystem of 698960.3 (emmamglass/bacterialvaginosis_interactions), a genome-scale metabolic model of Gardnerella greenwoodii 00703Dmash: 3 reactions and 3 genes.
The model file names no subsystems; reactions are grouped by the subsystem or pathway that their identifiers have in BiGG, VMH, KEGG or MetaCyc, so a group may be only a fragment of its pathway.
Identifiers like lagg:B0E33_10030 are KEGG genes, often of other species, which seem to stand in for this genome's matching genes.

1. Acylamide aminohydrolase, EC 3.5.1.4
   Benzamide + H2O => Benzoate + NH3  (cytosol)
   Genes: lagg:B0E33_10030 or vei:Veis_0353

2. nitrosobenzene:NADP+ oxidoreductase, EC 1.7.1.-
   Nitrobenzol + NADPH + H+ <=> Nitrosobenzene + H2O + NADP  (cytosol)
   Genes: ag:AAK26512

3. hydroxylaminobenzene:NADP+ oxidoreductase, EC 1.7.1.-
   NADPH + H+ + Nitrosobenzene <=> N-Hydroxyarylamine + NADP  (cytosol)
   Genes: ag:AAK26512

Genes: lagg:B0E33_10030, vei:Veis_0353, ag:AAK26512

Subsystem: Aminobenzoate degradation